One subsystem of Path2Models BMID000000140952, a genome-scale metabolic model of Desulfotomaculum kuznetsovii (strain DSM 6115 / VKM B-1805 / 17): 10 reactions and 19 genes.
The model assigns no subsystems; reactions are grouped by the KEGG pathway of their KEGG reaction, so a group may be only a fragment of its pathway. Arrows are two-way because the pipeline did not curate directions.

1. 1-(5-phospho-D-ribosyl)-ATP:diphosphate phospho-alpha-D-ribosyl-transferase, EC 2.4.2.17
   ATP + 5-phosphoribosyl diphosphate ⇌ diphosphate(3-) + 1-(5-phospho-D-ribosyl)-ATP  (intracellular)
   Genes: Desku_0474 or MetaCyc_GHV4_486_MONOMER

2. Phosphoribosyl-ATP pyrophosphohydrolase, EC 3.6.1.31
   H(+) + diphosphate(3-) + 1-(5-phosphoribosyl)-5'-AMP ⇌ 1-(5-phospho-D-ribosyl)-ATP + H2O  (intracellular)
   Genes: Desku_1687 or MetaCyc_GHV4_1724_MONOMER

3. 5-Amino-2-oxopentanoate:2-oxoglutarate aminotransferase, EC 2.6.1.9
   3-(imidazol-4-yl)-2-oxopropyl phosphate(2-) + L-glutamate ⇌ L-histidinol phosphate(1-) + 2-oxoglutarate  (intracellular)
   Genes: Desku_1692 or MetaCyc_GHV4_2407_MONOMER or MetaCyc_GHV4_1729_MONOMER

4. L-Histidinol-phosphate phosphohydrolase, EC 3.1.3.15
   L-histidinol(1+) + phosphate ⇌ L-histidinol phosphate(1-) + H2O  (intracellular)
   Genes: Desku_1145 or Desku_1471 or MetaCyc_GHV4_1728_MONOMER

5. D-erythro-1-(Imidazol-4-yl)glycerol 3-phosphate hydro-lyase, EC 4.2.1.19
   3-(imidazol-4-yl)-2-oxopropyl phosphate(2-) + H2O ⇌ D-erythro-1-(imidazol-4-yl)glycerol 3-phosphate(2-)  (intracellular)
   Genes: Desku_1691 or MetaCyc_GHV4_1728_MONOMER

6. R04558, EC 2.4.2.-, 4.1.3.-
   H(+) + D-erythro-1-(imidazol-4-yl)glycerol 3-phosphate(2-) + 5-amino-1-(5-phospho-D-ribosyl)imidazole-4-carboxamide(2-) + L-glutamate ⇌ 5-[(5-phospho-1-deoxy-D-ribulos-1-ylimino)methylamino]-1-(5-phospho-D-ribosyl)imidazole-4-carboxamide + L-glutamine zwitterion  (intracellular)
   Genes: Desku_1688 or Desku_1690 or MetaCyc_GHV4_1727_MONOMER

7. N-(5'-Phospho-D-ribosylformimino)-5-amino-1- (5''-phospho-D-ribosyl)-4-imidazolecarboxamide ketol-isomerase, EC 5.3.1.16
   1-(5-phospho-D-ribosyl)-5-[(5-phospho-D-ribosylamino)methylideneamino]imidazole-4-carboxamide(4-) ⇌ 5-[(5-phospho-1-deoxy-D-ribulos-1-ylimino)methylamino]-1-(5-phospho-D-ribosyl)imidazole-4-carboxamide  (intracellular)
   Genes: Desku_1689 or MetaCyc_GHV4_1725_MONOMER or MetaCyc_GHV4_1726_MONOMER

8. 1-(5-phospho-D-ribosyl)-AMP 1,6-hydrolase, EC 3.5.4.19
   1-(5-phospho-D-ribosyl)-5-[(5-phospho-D-ribosylamino)methylideneamino]imidazole-4-carboxamide(4-) ⇌ 1-(5-phosphoribosyl)-5'-AMP + H2O  (intracellular)
   Genes: Desku_1687 or MetaCyc_GHV4_1724_MONOMER

9. L-histidinal:NAD+ oxidoreductase, EC 1.1.1.23
   H2O + L-histidinal + NAD(+) ⇌ 2 H(+) + NADH(2-) + L-histidine zwitterion  (intracellular)
   Genes: Desku_1693 or MetaCyc_GHV4_1730_MONOMER

10. L-Histidinol:NAD+ oxidoreductase, EC 1.1.1.23
   H(+) + NADH(2-) + L-histidinal ⇌ L-histidinol(1+) + NAD(+)  (intracellular)
   Genes: Desku_1693 or MetaCyc_GHV4_1730_MONOMER

Genes: Desku_0474, MetaCyc_GHV4_486_MONOMER, Desku_1693, MetaCyc_GHV4_1730_MONOMER, Desku_1145, Desku_1471, MetaCyc_GHV4_1728_MONOMER, Desku_1692, MetaCyc_GHV4_2407_MONOMER, MetaCyc_GHV4_1729_MONOMER, Desku_1691, Desku_1689, MetaCyc_GHV4_1725_MONOMER, MetaCyc_GHV4_1726_MONOMER, Desku_1687, MetaCyc_GHV4_1724_MONOMER, Desku_1688, Desku_1690, MetaCyc_GHV4_1727_MONOMER

Subsystem: Histidine metabolism